Organism: Salvia bowleyana
Source: MapMan bin assignment (PLAZA 5.0)

Component (1):
SalBow3G2312

Component (1):
SalBow8G0828

Component (1):
SalBow5G2177

MapMan bin: Cell cycle organisation > mitosis and meiosis > meiotic recombination > meiotic double strand break processing > MRE11-RAD50-NBS1 (MRN) complex
Identifier: 13.3.5.3.1
Parent bin: Cell cycle organisation > mitosis and meiosis > meiotic recombination > meiotic double strand break processing
Child terms with annotated genes: Cell cycle organisation > mitosis and meiosis > meiotic recombination > meiotic double strand break processing > MRE11-RAD50-NBS1 (MRN) complex > component MRE11 (1); Cell cycle organisation > mitosis and meiosis > meiotic recombination > meiotic double strand break processing > MRE11-RAD50-NBS1 (MRN) complex > component RAD50 (1); Cell cycle organisation > mitosis and meiosis > meiotic recombination > meiotic double strand break processing > MRE11-RAD50-NBS1 (MRN) complex > component NBS1 (1)
